Clusters of the STRING functional association network
Organism: Gossypium raimondii

Mixed, incl. GAGA binding protein-like family, and Early nodulin-like protein domain: A0A0D2N9G3, A0A0D2PXL4, A0A0D2RBW8, A0A0D2RKI0, A0A0D2S501, A0A0D2TPN9
Mixed, incl. Auxin responsive protein, and Polysaccharide biosynthesis: A0A0D2LV77, A0A0D2M1W6, A0A0D2M7X4, A0A0D2NHK7, A0A0D2NJG6, A0A0D2NRC7, A0A0D2P405, A0A0D2PLE8, A0A0D2PZC7, A0A0D2Q003, A0A0D2Q1J9, A0A0D2Q405, A0A0D2R5X2, A0A0D2R6M3, A0A0D2R8G6, A0A0D2RRK8, A0A0D2RTJ8, A0A0D2T7W6, A0A0D2U0X9, A0A0D2U7N6, A0A0D2V5U8
Auxin responsive protein, and Promoter-specific chromatin binding: A0A0D2M1W6, A0A0D2M7X4, A0A0D2NJG6, A0A0D2NRC7, A0A0D2P405, A0A0D2PLE8, A0A0D2PZC7, A0A0D2Q003, A0A0D2Q1J9, A0A0D2R6M3, A0A0D2R8G6, A0A0D2T7W6, A0A0D2U7N6
Mixed, incl. Promoter-specific chromatin binding, and Protein of unknown function DUF868, plant: A0A0D2M1W6, A0A0D2M7X4, A0A0D2P405, A0A0D2PLE8, A0A0D2PZC7, A0A0D2T7W6
Mixed, incl. Transcriptional repressor, ovate, and Auxin responsive protein: A0A0D2LV77, A0A0D2Q405, A0A0D2R5X2, A0A0D2RRK8, A0A0D2RTJ8, A0A0D2U0X9, A0A0D2V5U8
Mixed, incl. Protein of unknown function (DUF1218), and Regulation of leaf senescence: A0A0D2LRS5, A0A0D2LYA4, A0A0D2MID9, A0A0D2MPZ2, A0A0D2PID8, A0A0D2QA41, A0A0D2QJA1, A0A0D2QYR0, A0A0D2R6J4, A0A0D2RI49, A0A0D2RL40, A0A0D2RQQ9, A0A0D2RXQ3, A0A0D2S5H0, A0A0D2S609, A0A0D2S9M0, A0A0D2SBD8, A0A0D2SEK8, A0A0D2SGT9, A0A0D2SRB3, A0A0D2T2C8, A0A0D2T8M6, A0A0D2TJ26, A0A0D2TW44, A0A0D2UY67, A0A0D2V2A7, A0A0D2VYV3, A0A0D2W6C9
Mixed, incl. Protein of unknown function (DUF1218), and Regulation of leaf senescence: A0A0D2LRS5, A0A0D2MID9, A0A0D2MPZ2, A0A0D2PID8, A0A0D2QYR0, A0A0D2R6J4, A0A0D2RI49, A0A0D2RL40, A0A0D2RXQ3, A0A0D2S5H0, A0A0D2SEK8, A0A0D2SGT9, A0A0D2SRB3, A0A0D2T2C8, A0A0D2TJ26, A0A0D2TW44, A0A0D2UY67, A0A0D2V2A7, A0A0D2W6C9
Mixed, incl. Protein of unknown function (DUF1218), and F-box protein AUF1-like: A0A0D2MID9, A0A0D2MPZ2, A0A0D2PID8, A0A0D2QYR0, A0A0D2R6J4, A0A0D2RI49, A0A0D2RXQ3, A0A0D2SGT9, A0A0D2SRB3, A0A0D2T2C8, A0A0D2TW44, A0A0D2UY67, A0A0D2V2A7, A0A0D2W6C9
Mixed, incl. Protein of unknown function (DUF1218), and Cleavage site for pathogenic type III effector avirulence factor Avr: A0A0D2MID9, A0A0D2PID8, A0A0D2R6J4, A0A0D2RI49, A0A0D2TW44, A0A0D2UY67, A0A0D2W6C9
Mixed, incl. F-box protein AUF1-like, and Protein of unknown function, DUF617: A0A0D2MPZ2, A0A0D2QYR0, A0A0D2RXQ3, A0A0D2SGT9, A0A0D2SRB3, A0A0D2T2C8, A0A0D2V2A7
Mixed, incl. Domain of unknown function DUF641, plant, and Polysaccharide biosynthesis: A0A0D2LRS5, A0A0D2RL40, A0A0D2S5H0, A0A0D2SEK8, A0A0D2TJ26
Mixed, incl. Protein of unknown function (DUF1639), and Protein of unknown function DUF868, plant: A0A0D2LYA4, A0A0D2QA41, A0A0D2QJA1, A0A0D2RQQ9, A0A0D2S9M0, A0A0D2T8M6
Mixed, incl. Transcription factor bHLH91-like, and Protein of unknown function (DUF1644): A0A0D2M8T9, A0A0D2PAP7, A0A0D2PJF1, A0A0D2UHE6, A0A0D2V4F1, A0A0D2VP89
Mostly uncharacterized, incl. Cellular response to sulfate starvation, and FCS-Like Zinc finger 1/2/3: A0A0D2LRD6, A0A0D2LXR8, A0A0D2M7U9, A0A0D2N0F0, A0A0D2NHL4, A0A0D2NQV4, A0A0D2P522, A0A0D2PVF7, A0A0D2Q3V0, A0A0D2QDN4, A0A0D2QH19, A0A0D2QHH6, A0A0D2QVQ2, A0A0D2R0D6, A0A0D2R2E1, A0A0D2R529, A0A0D2R6T5, A0A0D2RKP4, A0A0D2S130, A0A0D2S6V1, A0A0D2S7I5, A0A0D2S8S2, A0A0D2T135, A0A0D2T629, A0A0D2TAZ5, A0A0D2TFP7, A0A0D2TLG3, A0A0D2TZ01, A0A0D2U163, A0A0D2U447, A0A0D2U6C9, A0A0D2UDN2, A0A0D2UHU2, A0A0D2UIG0, A0A0D2UMZ8, A0A0D2UNQ3, A0A0D2UZ00, A0A0D2V299, A0A0D2V999, A0A0D2VWP1
Mixed, incl. Transcriptional repressor, ovate, and Cellular response to glucose starvation: A0A0D2LRD6, A0A0D2LXR8, A0A0D2M7U9, A0A0D2N0F0, A0A0D2NHL4, A0A0D2P522, A0A0D2PVF7, A0A0D2QDN4, A0A0D2QH19, A0A0D2QVQ2, A0A0D2R529, A0A0D2R6T5, A0A0D2S130, A0A0D2S6V1, A0A0D2T629, A0A0D2TFP7, A0A0D2U163, A0A0D2U447, A0A0D2UDN2
Mostly uncharacterized, incl. Domain of unknown function (DUF569), and Protein of unknown function (DUF1191): A0A0D2M7U9, A0A0D2N0F0, A0A0D2P522, A0A0D2PVF7, A0A0D2QVQ2, A0A0D2R529, A0A0D2S130, A0A0D2S6V1, A0A0D2T629, A0A0D2TFP7, A0A0D2UDN2
Mixed, incl. Domain of unknown function (DUF569), and Protein of unknown function (DUF1191): A0A0D2M7U9, A0A0D2P522, A0A0D2PVF7, A0A0D2S6V1, A0A0D2T629
Mixed, incl. Promoter-specific chromatin binding, and Protein of unknown function DUF868, plant: A0A0D2LRD6, A0A0D2LXR8, A0A0D2NHL4, A0A0D2R6T5, A0A0D2U447
AAA-type ATPase, N-terminal domain, and Class I peroxisomal membrane protein import: A0A0D2MXA2, A0A0D2NUN3, A0A0D2PC26, A0A0D2QE73, A0A0D2QGL2, A0A0D2QW24, A0A0D2S770, A0A0D2SZH7, A0A0D2T1F1, A0A0D2TCT1
Mixed, incl. Cholesterol-capturing domain, and FCS-Like Zinc finger 1/2/3: A0A0D2Q3V0, A0A0D2R0D6, A0A0D2RKP4, A0A0D2S7I5, A0A0D2S8S2, A0A0D2T135, A0A0D2TAZ5, A0A0D2TLG3, A0A0D2TZ01, A0A0D2U6C9, A0A0D2UHU2, A0A0D2UMZ8, A0A0D2UNQ3, A0A0D2UZ00, A0A0D2V299, A0A0D2V999, A0A0D2VWP1
Mixed, incl. Cholesterol-capturing domain, and F-box protein FBS1-like: A0A0D2Q3V0, A0A0D2R0D6, A0A0D2S7I5, A0A0D2S8S2, A0A0D2TLG3, A0A0D2TZ01, A0A0D2UHU2, A0A0D2UMZ8, A0A0D2UZ00, A0A0D2V299, A0A0D2VWP1
Mixed, incl. Cholesterol-capturing domain, and F-box protein FBS1-like: A0A0D2S7I5, A0A0D2S8S2, A0A0D2TZ01, A0A0D2UMZ8, A0A0D2UZ00, A0A0D2VWP1
Arabidopsis phospholipase-like protein (PEARLI 4), and AAA-type ATPase, N-terminal domain: A0A0D2PC26, A0A0D2QE73, A0A0D2SZH7, A0A0D2T1F1, A0A0D2TCT1
Mixed, incl. Cholesterol-capturing domain, and F-box protein FBS1-like: A0A0D2Q3V0, A0A0D2R0D6, A0A0D2TLG3, A0A0D2UHU2, A0A0D2V299
Mixed, incl. FCS-Like Zinc finger 1/2/3, and Cellular response to sulfate starvation: A0A0D2RKP4, A0A0D2T135, A0A0D2TAZ5, A0A0D2U6C9, A0A0D2UNQ3, A0A0D2V999
Mostly uncharacterized, incl. Protein BRANCHLESS TRICHOME-like, and Domain of unknown function DUF632: A0A0D2MA18, A0A0D2MBF3, A0A0D2N8Q0, A0A0D2NQM4, A0A0D2P5R7, A0A0D2PNH6, A0A0D2PZ73, A0A0D2Q059, A0A0D2Q2V4, A0A0D2Q839, A0A0D2QMJ4, A0A0D2QMZ7, A0A0D2QNR1, A0A0D2QNY3, A0A0D2QQ22, A0A0D2QWA6, A0A0D2R4M6, A0A0D2R9S8, A0A0D2RFF1, A0A0D2RMR2, A0A0D2RPL6, A0A0D2RT83, A0A0D2RVM3, A0A0D2S4H9, A0A0D2S6H4, A0A0D2SAY1, A0A0D2SF00, A0A0D2SJA3, A0A0D2SN85, A0A0D2SU64, A0A0D2SVI1, A0A0D2SYJ3, A0A0D2SYS6, A0A0D2T281, A0A0D2T4A7, A0A0D2T4Q4, A0A0D2TBK8, A0A0D2TDX5, A0A0D2TE73, A0A0D2TVK5, A0A0D2TVM3, A0A0D2U6P3, A0A0D2V092, A0A0D2V0L8, A0A0D2W3T7, A0A0D2W6D5
Mostly uncharacterized, incl. Uncharacterized protein At1g76660-like, and Cytokinin-induced F-Box protein AT3G44326-like: A0A0D2MBF3, A0A0D2N8Q0, A0A0D2NQM4, A0A0D2P5R7, A0A0D2Q839, A0A0D2QNY3, A0A0D2QQ22, A0A0D2R4M6, A0A0D2R9S8, A0A0D2RFF1, A0A0D2RMR2, A0A0D2RPL6, A0A0D2RT83, A0A0D2S4H9, A0A0D2S6H4, A0A0D2SVI1, A0A0D2SYJ3, A0A0D2SYS6, A0A0D2T281, A0A0D2T4A7, A0A0D2T4Q4, A0A0D2TDX5, A0A0D2TVM3, A0A0D2V092, A0A0D2W3T7
Mixed, incl. Uncharacterized protein At1g76660-like, and Receptor-like protein kinase FERONIA-like: A0A0D2MBF3, A0A0D2P5R7, A0A0D2Q839, A0A0D2QNY3, A0A0D2QQ22, A0A0D2R4M6, A0A0D2R9S8, A0A0D2RFF1, A0A0D2RPL6, A0A0D2S6H4, A0A0D2SVI1, A0A0D2T281, A0A0D2T4A7, A0A0D2T4Q4, A0A0D2TDX5, A0A0D2TVM3, A0A0D2V092, A0A0D2W3T7
Mixed, incl. Uncharacterized protein At1g76660-like, and Cytokinin-induced F-Box protein AT3G44326-like: A0A0D2P5R7, A0A0D2Q839, A0A0D2QNY3, A0A0D2R4M6, A0A0D2S6H4, A0A0D2SVI1, A0A0D2T281, A0A0D2T4A7, A0A0D2TDX5, A0A0D2V092, A0A0D2W3T7
Mixed, incl. Uncharacterized protein At1g76660-like, and Cytokinin-induced F-Box protein AT3G44326-like: A0A0D2Q839, A0A0D2QNY3, A0A0D2S6H4, A0A0D2T281, A0A0D2V092
Mixed, incl. FCS-Like Zinc finger 1/2/3, and Receptor-like protein kinase FERONIA-like: A0A0D2MBF3, A0A0D2QQ22, A0A0D2R9S8, A0A0D2RFF1, A0A0D2RPL6, A0A0D2T4Q4, A0A0D2TVM3
Mixed, incl. Protein BRANCHLESS TRICHOME-like, and PORR family: A0A0D2MA18, A0A0D2PNH6, A0A0D2PZ73, A0A0D2Q059, A0A0D2Q2V4, A0A0D2QMJ4, A0A0D2QMZ7, A0A0D2QNR1, A0A0D2QWA6, A0A0D2RVM3, A0A0D2SAY1, A0A0D2SF00, A0A0D2SJA3, A0A0D2SN85, A0A0D2SU64, A0A0D2TBK8, A0A0D2TE73, A0A0D2TVK5, A0A0D2U6P3, A0A0D2V0L8, A0A0D2W6D5
Mixed, incl. Protein BRANCHLESS TRICHOME-like, and PORR family: A0A0D2MA18, A0A0D2PZ73, A0A0D2Q2V4, A0A0D2QMJ4, A0A0D2QMZ7, A0A0D2QWA6, A0A0D2RVM3, A0A0D2SAY1, A0A0D2SF00, A0A0D2SN85, A0A0D2TE73, A0A0D2TVK5, A0A0D2V0L8, A0A0D2W6D5
Mixed, incl. Protein BREVIS RADIX-like, and Protein BRANCHLESS TRICHOME-like: A0A0D2PZ73, A0A0D2Q2V4, A0A0D2SAY1, A0A0D2SN85, A0A0D2TVK5, A0A0D2V0L8
Mixed, incl. Nuclease-related domain, and S-locus-specific glycoprotein/EP1: A0A0D2PNH6, A0A0D2Q059, A0A0D2QNR1, A0A0D2SJA3, A0A0D2SU64, A0A0D2TBK8, A0A0D2U6P3
Mixed, incl. Polyketide cyclase / dehydrase and lipid transport, and MADS SRF-like: A0A0D2QVJ7, A0A0D2RPP6, A0A0D2S8W0, A0A0D2SI59, A0A0D2UEY0
Mostly uncharacterized, incl. Response to sodium phosphate, and DWD HYPERSENSITIVE TO UV-B 1: A0A0D2MAM4, A0A0D2MFC4, A0A0D2NCD3, A0A0D2NDR9, A0A0D2NVK9, A0A0D2PKL8, A0A0D2PUQ4, A0A0D2PVD9, A0A0D2Q240, A0A0D2Q530, A0A0D2Q7J8, A0A0D2QC22, A0A0D2QN04, A0A0D2QZZ4, A0A0D2R1G8, A0A0D2R6Z4, A0A0D2RKA2, A0A0D2RNN3, A0A0D2SDF9, A0A0D2SXY4, A0A0D2SY89, A0A0D2T212, A0A0D2T2P3, A0A0D2T616, A0A0D2T6Y5, A0A0D2T952, A0A0D2TBC3, A0A0D2TP83, A0A0D2ULX9, A0A0D2UPW0, A0A0D2W712
Mixed, incl. Response to sodium phosphate, and Putative S-adenosyl-L-methionine-dependent methyltransferase: A0A0D2MAM4, A0A0D2MFC4, A0A0D2NCD3, A0A0D2NDR9, A0A0D2PUQ4, A0A0D2PVD9, A0A0D2Q240, A0A0D2Q530, A0A0D2QC22, A0A0D2QN04, A0A0D2QZZ4, A0A0D2R1G8, A0A0D2R6Z4, A0A0D2RKA2, A0A0D2RNN3, A0A0D2SDF9, A0A0D2SY89, A0A0D2T616, A0A0D2T6Y5, A0A0D2T952, A0A0D2TBC3, A0A0D2TP83, A0A0D2ULX9, A0A0D2UPW0, A0A0D2W712
Mixed, incl. Response to sodium phosphate, and Putative S-adenosyl-L-methionine-dependent methyltransferase: A0A0D2MAM4, A0A0D2MFC4, A0A0D2NCD3, A0A0D2NDR9, A0A0D2PUQ4, A0A0D2PVD9, A0A0D2Q240, A0A0D2Q530, A0A0D2QC22, A0A0D2QN04, A0A0D2QZZ4, A0A0D2RKA2, A0A0D2SDF9, A0A0D2T952, A0A0D2TP83, A0A0D2ULX9, A0A0D2UPW0, A0A0D2W712
Mostly uncharacterized, incl. Cellular response to UV-B, and Response to sodium phosphate: A0A0D2MAM4, A0A0D2NDR9, A0A0D2PUQ4, A0A0D2PVD9, A0A0D2Q240, A0A0D2QN04, A0A0D2QZZ4, A0A0D2RKA2, A0A0D2SDF9, A0A0D2T952, A0A0D2UPW0, A0A0D2W712
